Pathway: Propanoate metabolism - Streptomyces griseochromogenes
KEGG pathway sgs00640
Organism: Streptomyces griseochromogenes (Prokaryotes > Bacteria > Actinomycetota > Streptomyces)
The steps and any description are KEGG's general ones. This genome's genes are matched to them by orthology.
Class: Metabolism > Carbohydrate metabolism

Propanoyl-CoA metabolism, propanoyl-CoA => succinyl-CoA (module M00741, complete in this genome):
(1) Propanoyl-CoA => (S)-Methylmalonyl-CoA. ATP + Propanoyl-CoA + HCO3- <=> ADP + Orthophosphate + (S)-Methylmalonyl-CoA (R01859, EC 6.4.1.3). Catalysed by acetyl-CoA/propionyl-CoA/long-chain acyl-CoA carboxylase, biotin carboxylase, biotin carboxyl carrier protein: AVL59_05345; acetyl-CoA/propionyl-CoA carboxylase carboxyl transferase subunit: AVL59_10045; propionyl-CoA/long-chain acyl-CoA carboxylase carboxyl transferase subunit: AVL59_05365; acyl-CoA carboxylase epsilon subunit: AVL59_05360.
(2) (S)-Methylmalonyl-CoA <=> (R)-Methylmalonyl-CoA. (R)-Methylmalonyl-CoA <=> (S)-Methylmalonyl-CoA (R02765, EC 5.1.99.1). Catalysed by methylmalonyl-CoA/ethylmalonyl-CoA epimerase: AVL59_07625.
(3) (R)-Methylmalonyl-CoA <=> Succinyl-CoA (R00833, EC 5.4.99.2). Catalysed by methylmalonyl-CoA mutase: AVL59_11090, AVL59_11095; methylmalonyl-CoA mutase, N-terminal domain: AVL59_05115.

Further reactions:
- Propanoyl-CoA <=> Propenoyl-CoA. Propanoyl-CoA + Oxygen <=> Propenoyl-CoA + Hydrogen peroxide (R12356, EC 1.3.3.6). Catalysed by acyl-CoA oxidase: AVL59_26265.
- Propenoyl-CoA <=> 3-Hydroxypropionyl-CoA. 3-Hydroxypropionyl-CoA <=> Propenoyl-CoA + H2O (R03045, EC 4.2.1.17). Catalysed by enoyl-CoA hydratase: AVL59_08205; 3-hydroxyacyl-CoA dehydrogenase / enoyl-CoA hydratase / 3-hydroxybutyryl-CoA epimerase: AVL59_14990.
- 3-Oxopropanoate => Acetyl-CoA. 3-Oxopropanoate + CoA + NAD+ <=> Acetyl-CoA + CO2 + NADH + H+ (R00705, EC 1.2.1.18, 1.2.1.27). Catalysed by malonate-semialdehyde dehydrogenase (acetylating) / methylmalonate-semialdehyde dehydrogenase: AVL59_41280.
- 3-Oxopropanoate => Acetyl-CoA. 3-Oxopropanoate + CoA + NADP+ <=> Acetyl-CoA + CO2 + NADPH + H+ (R00706, EC 1.2.1.18). Catalysed by malonate-semialdehyde dehydrogenase (acetylating) / methylmalonate-semialdehyde dehydrogenase: AVL59_41280.
- Propanoyl-CoA <=> Propionyladenylate. Propionyladenylate + CoA <=> AMP + Propanoyl-CoA (R00926, EC 6.2.1.1, 6.2.1.17). Catalysed by acetyl-CoA synthetase: AVL59_12865, AVL59_02350; propionyl-CoA synthetase: prpE (AVL59_15220).
- Propionyladenylate <=> Propanoate. ATP + Propanoate <=> Diphosphate + Propionyladenylate (R01354, EC 6.2.1.1, 6.2.1.17). Catalysed by acetyl-CoA synthetase: AVL59_12865, AVL59_02350; propionyl-CoA synthetase: prpE.
- Propanoate <=> Propanoyl-CoA. ATP + Propanoate + CoA <=> ADP + Orthophosphate + Propanoyl-CoA (R00920, EC 6.2.1.13). Catalysed by acetate---CoA ligase (ADP-forming): AVL59_19645, AVL59_44385.
- Propanoyl phosphate <=> Propanoyl-CoA. Propanoyl-CoA + Orthophosphate <=> Propanoyl phosphate + CoA (R00921, EC 2.3.1.8). Catalysed by phosphate acetyltransferase: AVL59_07755.
- Thiamin diphosphate + 2-Oxobutanoate => 2-(alpha-Hydroxypropyl)thiamine diphosphate. 2-Oxobutanoate + Thiamin diphosphate <=> 2-(alpha-Hydroxypropyl)thiamine diphosphate + CO2 (R10996, EC 1.2.4.4). Catalysed by 2-oxoisovalerate dehydrogenase E1 component subunit alpha: AVL59_00395, AVL59_00455; 2-oxoisovalerate dehydrogenase E1 component subunit beta: AVL59_00460, AVL59_00400.
- 2-(alpha-Hydroxypropyl)thiamine diphosphate + Enzyme N6-(lipoyl)lysine <=> Enzyme N6-(S-propyldihydrolipoyl)lysine + Thiamin diphosphate (R10997, EC 1.2.4.4). Catalysed by 2-oxoisovalerate dehydrogenase E1 component subunit alpha: AVL59_00395, AVL59_00455; 2-oxoisovalerate dehydrogenase E1 component subunit beta: AVL59_00460, AVL59_00400.
- Enzyme N6-(S-propyldihydrolipoyl)lysine => Enzyme N6-(dihydrolipoyl)lysine + Propanoyl-CoA. Propanoyl-CoA + Enzyme N6-(dihydrolipoyl)lysine <=> CoA + Enzyme N6-(S-propyldihydrolipoyl)lysine (R10998, EC 2.3.1.168). Catalysed by 2-oxoisovalerate dehydrogenase E2 component (dihydrolipoyl transacylase): AVL59_00465, AVL59_00405.
- Enzyme N6-(dihydrolipoyl)lysine => Enzyme N6-(lipoyl)lysine. Enzyme N6-(dihydrolipoyl)lysine + NAD+ <=> Enzyme N6-(lipoyl)lysine + NADH + H+ (R07618, EC 1.8.1.4). Catalysed by dihydrolipoyl dehydrogenase: AVL59_12000, AVL59_37920.
- Propanoate <=> Propanoyl phosphate. ATP + Propanoate <=> ADP + Propanoyl phosphate (R01353, EC 2.7.2.1). Catalysed by acetate kinase: AVL59_07750.
- beta-Alanine <=> 3-Oxopropanoate. beta-Alanine + 2-Oxoglutarate <=> 3-Oxopropanoate + L-Glutamate (R00908, EC 2.6.1.19). Catalysed by 4-aminobutyrate aminotransferase: AVL59_13605; 4-aminobutyrate aminotransferase / (S)-3-amino-2-methylpropionate transaminase / 5-aminovalerate transaminase: AVL59_09475.
- Acetyl-CoA => Malonyl-CoA. ATP + Acetyl-CoA + HCO3- <=> ADP + Orthophosphate + Malonyl-CoA (R00742, EC 6.4.1.2). Catalysed by acetyl-CoA carboxylase biotin carboxyl carrier protein: AVL59_10055; acetyl-CoA/propionyl-CoA/long-chain acyl-CoA carboxylase, biotin carboxylase, biotin carboxyl carrier protein: AVL59_05345; acetyl-CoA/propionyl-CoA carboxylase carboxyl transferase subunit: AVL59_10045.
- (S)-Methylmalonate semialdehyde => Propanoyl-CoA. (S)-Methylmalonate semialdehyde + CoA + NAD+ <=> Propanoyl-CoA + CO2 + NADH + H+ (R00935, EC 1.2.1.27). Catalysed by malonate-semialdehyde dehydrogenase (acetylating) / methylmalonate-semialdehyde dehydrogenase: AVL59_41280.
- Succinate <=> Succinyl-CoA. ATP + Succinate + CoA <=> ADP + Orthophosphate + Succinyl-CoA (R00405, EC 6.2.1.5). Catalysed by succinyl-CoA synthetase alpha subunit: AVL59_04800, AVL59_14355; succinyl-CoA synthetase beta subunit: AVL59_04795.
- Glycerone phosphate => Methylglyoxal. Glycerone phosphate <=> Methylglyoxal + Orthophosphate (R01016, EC 4.2.3.3). Catalysed by methylglyoxal synthase: AVL59_00180.

Modules complete in this genome:
- Propanoyl-CoA metabolism, propanoyl-CoA => succinyl-CoA (M00741)
